AGORA2 Streptococcus macedonicus ACA DC 198: Pyruvate metabolism
Organism: Streptococcus macedonicus ACA DC 198
11 reactions and 13 genes.

- Acetaldehyde + CoA + NAD+ <=> Acetyl-CoA + H+ + NADH in the cytosol. acetaldehyde dehydrogenase (acetylating) (EC 1.2.1.10), no gene assigned.
- Acetyl-CoA + Carboxybiotin-carboxyl-carrier protein => Holocarboxylase (biotin covalent bound to Lys residue of apoC) + Malonyl-CoA in the cytosol. Acetyl-CoA:carbon-dioxide ligase (ADP-forming) (EC 6.4.1.2), encoded by SMA_RS02080 and SMA_RS02085.
- Acetyl-CoA + phosphate <=> Acetyl phosphate + CoA in the cytosol. phosphotransacetylase (EC 2.3.1.8), encoded by SMA_RS04770.
- Acetate + ATP <=> Acetyl phosphate + ADP in the cytosol. acetate kinase (EC 2.7.2.1), encoded by SMA_RS00730.
- D-Glyceraldehyde + H+ + NADH <=> Glycerol + NAD+ in the cytosol. alcohol dehydrogenase (glycerol) (EC 1.1.1.1), encoded by SMA_RS08930.
- H2O + (R)-S-lactoylglutathionate(1-) => Reduced glutathione + H+ + D-lactate in the cytosol. Hydroxyacylglutathione Hydrolase (EC 3.1.2.6), encoded by SMA_RS07335.
- 2 Ferricytochrome c + L-lactate => 2 Ferrocytochrome C + 2 H+ + Pyruvate in the cytosol. L-Lactate dehydrogenase, irreversible, encoded by SMA_RS10810 or SMA_RS05230 or SMA_RS06295 or SMA_RS10805.
- CoA + Pyruvate => Acetyl-CoA + Formate in the cytosol. pyruvate formate lyase (EC 2.3.1.54), encoded by SMA_RS09000 or SMA_RS08205.
- L-lactate + Ubiquinone-8 => Pyruvate + Ubiquinol-8 in the cytosol. L-Lactate dehydrogenase (ubiquinone) (EC 1.1.2.3), encoded by SMA_RS05230 or SMA_RS06295 or SMA_RS10805 or SMA_RS10810.
- L-lactate + Menaquinone 8 => Menaquinol 8 + Pyruvate in the cytosol. L-Lactate dehydrogenase (menaquinone) (EC 1.1.2.3), encoded by SMA_RS06295 or SMA_RS10805 or SMA_RS05230 or SMA_RS10810.
- H+ + Oxaloacetate + phosphate <=> CO2 + H2O + Phosphoenolpyruvate in the cytosol. phosphoenolpyruvate carboxylase, reversible (EC 4.1.1.31), encoded by SMA_RS07440.